Starch and sucrose metabolism in Raoultella ornithinolytica 10 5246
Subsystem of AGORA2 Raoultella ornithinolytica 10 5246, a genome-scale metabolic model of Raoultella ornithinolytica 10 5246, version 2.01. It holds 21 reactions and 18 genes.

1. Amylomaltase (maltotriose) (AMALT1), EC 2.4.1.25
   Maltose + maltotriose => D-glucose + Maltotetraose  (cytosol)
   Genes: HMPREF9690_RS03875

2. beta-glucosidase (methyl-alpha-D-glucoside) (MADGBG), EC 3.2.1.21
   H2O + alpha-Methyl-D-glucoside <=> D-glucose + methanol  (cytosol)
   Genes: HMPREF9690_RS13695 or HMPREF9690_RS16475 or HMPREF9690_RS20425

3. beta-glucosidase (MBDGBG), EC 3.2.1.21
   H2O + beta-Methylglucoside <=> D-glucose + methanol  (cytosol)
   Genes: HMPREF9690_RS13695 or HMPREF9690_RS16475 or HMPREF9690_RS20425

4. Amylomaltase (maltotetraose) (AMALT2), EC 2.4.1.25
   Maltose + Maltotetraose => D-glucose + maltopentaose  (cytosol)
   Genes: HMPREF9690_RS03875

5. Amylomaltase (maltopentaose) (AMALT3), EC 2.4.1.25
   Maltose + maltopentaose => D-glucose + Maltohexaose  (cytosol)
   Genes: HMPREF9690_RS03875

6. Amylomaltase (maltohexaose) (AMALT4), EC 2.4.1.25
   Maltose + Maltohexaose => D-glucose + maltoheptaose  (cytosol)
   Genes: HMPREF9690_RS03875

7. Maltodextrin phosphorylase (maltoheptaose) (MLTP3), EC 2.4.1.1
   maltoheptaose + phosphate <=> D-Glucose 1-phosphate + Maltohexaose  (cytosol)
   Genes: HMPREF9690_RS03870

8. Maltodextrin phosphorylase (maltopentaose) (MLTP1), EC 2.4.1.1
   maltopentaose + phosphate <=> D-Glucose 1-phosphate + Maltotetraose  (cytosol)
   Genes: HMPREF9690_RS03870

9. Maltodextrin phosphorylase (maltohexaose) (MLTP2), EC 2.4.1.1
   Maltohexaose + phosphate <=> D-Glucose 1-phosphate + maltopentaose  (cytosol)
   Genes: HMPREF9690_RS03870

10. 1,4-beta-D-Glucan glucohydrolase (BGLA), EC 3.2.1.21
   cellobiose + H2O => 2 D-glucose  (cytosol)
   Genes: HMPREF9690_RS20425 or HMPREF9690_RS16475 or HMPREF9690_RS13695

11. beta-fructofuranosidase (FFSD), EC 3.2.1.26
   H2O + Sucrose 6-phosphate => D-Fructose + D-Glucose 6-phosphate  (cytosol)

12. alpha,alpha-trehalose-phosphate synthase (UDP-forming) (TRE6PS), EC 2.4.1.15
   D-Glucose 6-phosphate + UDPglucose => H+ + alpha,alpha-Trehalose 6-phosphate + UDP  (cytosol)
   Genes: HMPREF9690_RS11425

13. trehalose-6-phosphate hydrolase (TRE6PH), EC 3.2.1.93
   H2O + alpha,alpha-Trehalose 6-phosphate => D-Glucose 6-phosphate + D-glucose  (cytosol)
   Genes: HMPREF9690_RS24040

14. trehalose-phosphatase (TRE6PP), EC 3.1.3.12
   H2O + alpha,alpha-Trehalose 6-phosphate => phosphate + Trehalose  (cytosol)
   Genes: HMPREF9690_RS11420

15. Alpha, Alpha-Trehalase (TREH), EC 3.2.1.28
   H2O + Trehalose => 2 D-glucose  (cytosol)
   Genes: HMPREF9690_RS11955 or HMPREF9690_RS03375

16. glycogen synthase (ADPGlc) (GLCS1), EC 2.4.1.21
   ADP alpha-D-glucoside(2-) => ADP + Glycogen + H+  (cytosol)
   Genes: HMPREF9690_RS03835

17. glycogen phosphorylase (GLCP)
   Glycogen + phosphate => D-Glucose 1-phosphate  (cytosol)
   Genes: HMPREF9690_RS03870 or HMPREF9690_RS03840

18. Alpha-Glucosidase (MALT), EC 3.2.1.20
   H2O + Maltose => 2 D-glucose  (cytosol)
   Genes: HMPREF9690_RS18830 or HMPREF9690_RS21345

19. maltose-6-phosphate hydrolase (MALT6PH), EC 3.2.1.122
   H2O + Maltose 6-phosphate => D-Glucose 6-phosphate + D-glucose  (cytosol)
   Genes: HMPREF9690_RS02605 or HMPREF9690_RS02275

20. maltose O-acetyltransferase (MALTATr), EC 2.3.1.79
   Acetyl-CoA + Maltose <=> Acetyl-maltose + CoA  (cytosol)
   Genes: HMPREF9690_RS20870

21. UDPglucose Pyrophosphohydrolase (UDPGP), EC 3.6.1.45, 3.6.1.8, 3.6.1.9
   H2O + UDPglucose => D-Glucose 1-phosphate + 2 H+ + UMP  (cytosol)
   Genes: HMPREF9690_RS20775

Genes: HMPREF9690_RS03875, HMPREF9690_RS20425, HMPREF9690_RS16475, HMPREF9690_RS13695, HMPREF9690_RS03870, HMPREF9690_RS03840, HMPREF9690_RS03835, HMPREF9690_RS18830, HMPREF9690_RS21345, HMPREF9690_RS02605, HMPREF9690_RS02275, HMPREF9690_RS20870, HMPREF9690_RS24040, HMPREF9690_RS11420, HMPREF9690_RS11425, HMPREF9690_RS11955, HMPREF9690_RS03375, HMPREF9690_RS20775